L-glutamine biosynthesis I

Organism: Sphagnum fallax
Source: SfallaxCyc enzyme list, placed on PMN pathways by enzyme name (computationally predicted pathway/genome database)

Identifier: GLNSYN-PWY
Synonyms: L-glutamine - L-glutamate pathway
Pathway class: Ammonia Assimilation; L-glutamine Biosynthesis
Part of: ammonia assimilation cycle I
Linked pathways: L-glutamate -> L-glutamate Biosynthesis
Evidence in the reference record: experimental

Summary (from the reference record of this pathway):
In addition to be a building block for protein synthesis, glutamine, along with glutamate, asparagine, and aspartate are used to transport nitrogen through out the plant, and they represent 70% total free amino acids in Arabidopsis. Nitrogen is first assimilated from the soil into glutamine and glutamate via glutamine synthetase and glutamate synthase, and later into aspartate and asparagine via aspartate aminotransferase and asparagine synthetase. Plants have two types of glutamine synthetase isoenzymes: one located in the cytosol (GS1) and the other in the chloroplast (GS2). The Arabidopsis GS1 is encoded by a small family of five genes, whereas GS2 is encoded by a single gene. GS1 is the major form of glutamine synthetase detected in the root. In leaves, both GS1 and GS2 are abundant. GS1 is induced by sucrose. GS2 is induced by light (indeed phytochrome) and sucrose. The sucrose-inductions of GS1 and GS2 are at both mRNA and enzyme activity levels. In contrast, amino acids (aspartate, asparagine, glutamate and glutamine) were shown to have an antagonistic effect on the sucrose-induction of GS1 and GS2. Thus, the metabolic regulation of GS1 and GS2 in plant is controlled by the relative ratio of carbon versus nitrogen[PMID 10482686].

Reaction steps:
1. ammonium + L-glutamate + ATP => H+ + L-glutamine + ADP + phosphate (EC 6.3.1.2; GLUTAMINESYN-RXN)
   enzyme: glutamine synthetase, encoded by Sphfalx12G099500, Sphfalx13G037900, Sphfalx13G038000, Sphfalx14G009000, Sphfalx14G009100, Sphfalx07G023000, Sphfalx07G060700, Sphfalx15G076300, Sphfalx09G064500, Sphfalx03G126500, Sphfalx11G014800, Sphfalx11G051300, Sphfalx05G065600

Genes (13): Sphfalx12G099500, Sphfalx13G037900, Sphfalx13G038000, Sphfalx14G009000, Sphfalx14G009100, Sphfalx07G023000, Sphfalx07G060700, Sphfalx15G076300, Sphfalx09G064500, Sphfalx03G126500, Sphfalx11G014800, Sphfalx11G051300, Sphfalx05G065600
